Pathway: Chagas disease - Bos mutus (wild yak)
KEGG pathway bom05142
Organism: Bos mutus (wild yak) (Eukaryotes > Animals > Mammals > Artiodactyla)
Genes are placed on KEGG's reference pathway by orthology. The organism may not use every step.
Class: Human Diseases > Infectious disease: parasitic

Interactions and regulation (reference wiring, genes placed by orthology)
Key: -> activation, -| inhibition, => induced expression, =| repressed expression, --- binding, -+- dissociation, ..> indirect effect, -/- lost interaction, ... state change.
TLR4 -> TICAM1 (indirect effect)
TICAM1 => 102280497 [IFNB] group (102280497 [IFNB], 102281065 [IFNB], 102282466 [IFNB], 102284581 [IFNB]); CCL5; 102271913 [CCL2] (indirect effect)
IFNG -> IFNGR1/IFNGR2
IFNGR1/IFNGR2 -> NOS2 (indirect effect)
TNF -> TNFRSF1A
TNFRSF1A -> NOS2 (indirect effect)
the complex of TLR6 + TLR2 -> MYD88
MYD88 -> IRAK1/IRAK4
MYD88 -> NOS2 (indirect effect)
IRAK1/IRAK4 -> TRAF6
TRAF6 -> MAP2K4; IKBKG/CHUK/IKBKB (indirect effect)
TRAF6 -> MAPK3/MAPK1; MAPK13 group (MAPK13, MAPK14, MAPK12, MAPK11) (phosphorylation, indirect effect)
MAP2K4 -> MAPK9/MAPK10/MAPK8 (phosphorylation)
MAPK9/MAPK10/MAPK8 -> FOS/JUN (phosphorylation)
FOS/JUN => 102280497 [IFNB] group; CCL5; 102271913 [CCL2]; TNF; IL12A/IL12B; IL6; CXCL8/138988315 [IL8]; 102272192 [CCL3] group (102272192 [CCL3], 102272762 [CCL3], 102287625 [CCL3], 138992036 [CCL3])
MAPK13 group -> FOS/JUN
MAPK13 group -> PPP2R1A group (PPP2R1A, PPP2R1B, PPP2R2C, PPP2R2B, PPP2R2A, PPP2R2D, PPP2CA, PPP2CB, 102278583 [PPP2R1], 102279886 [PPP2C]) (indirect effect)
PPP2R1A group -| IRAK1/IRAK4 (dephosphorylation)
MAPK3/MAPK1 -> FOS/JUN
IKBKG/CHUK/IKBKB phosphorylates NFKBIA
NFKBIA -+- NFKB1/RELA
NFKB1/RELA -> PPP2R1A group
NFKB1/RELA => IL1B
TLR9 -> MYD88
CALR/102282354 [CALR] -| C1QA/C1QB/C1QC
IL10 -| NOS2 (indirect effect)
TGFB1/TGFB2/TGFB3 -| NOS2 (indirect effect)
ACE/102273543 [ACE] -| KNG1
KNG1 -> BDKRB2
BDKRB2 -> GNAQ group (GNAQ, GNA11, GNA14, GNA15)
GNAQ group -> PLCB4 group (PLCB4, PLCB1, PLCB3, PLCB2) (indirect effect)
GNAI1 group (GNAI1, GNAI2, GNAI3, GNAO1) -> PLCB4 group (indirect effect)
GNAL/102266153 [GNAS]/102286123 [GNAS] -> ADCY1 (indirect effect)
PIK3R1 group (PIK3R1, PIK3R3, PIK3R2, PIK3CD, PIK3CA, PIK3CB) -> AKT3/AKT2/AKT1 via Phosphatidylinositol-3,4,5-trisphosphate
FASLG -> FAS
FAS -> FADD
FADD -> CASP8
FADD --- CFLAR
CFLAR -| CASP8
TNFRSF1A -> FADD (indirect effect)
the complex of TGFBR1 + TGFBR2 -> SMAD2 (phosphorylation)
SMAD2 => SERPINE1
FAS -> CASP8 (indirect effect)
CASP8 -> NFKBIA (indirect effect)
NFKB1/RELA => IL2
CD3D group (CD3D, CD3E, CD3G, CD247) -> CASP8 (indirect effect)

Genes
PIK3CD (102274461): phosphatidylinositol 4,5-bisphosphate 3-kinase catalytic subunit delta isoform isoform X1 [K00922; EC 2.7.1.153]
PIK3CA (102274553): phosphatidylinositol 4,5-bisphosphate 3-kinase catalytic subunit alpha isoform [K00922; EC 2.7.1.153]
PIK3CB (102277548): phosphatidylinositol 4,5-bisphosphate 3-kinase catalytic subunit beta isoform [K00922; EC 2.7.1.153]
ACE (102266786): angiotensin-converting enzyme-like [K01283; EC 3.4.15.1]
102273543: angiotensin-converting enzyme-like [K01283; EC 3.4.15.1]
FADD (102271962): FAS-associated death domain protein [K02373]
NFKB1 (102286969): nuclear factor NF-kappa-B p105 subunit isoform X1 [K02580]
PIK3R1 (102266922): phosphatidylinositol 3-kinase regulatory subunit alpha isoform X1 [K02649]
PIK3R3 (102280296): phosphatidylinositol 3-kinase regulatory subunit gamma isoform X1 [K02649]
PIK3R2 (102286868): phosphatidylinositol 3-kinase regulatory subunit beta [K02649]
TNF (102277911): tumor necrosis factor isoform X1 [K03156]
TNFRSF1A (102285873): tumor necrosis factor receptor superfamily member 1A [K03158]
TRAF6 (102285891): TNF receptor-associated factor 6 [K03175; EC 2.3.2.27]
PPP2R1A (102278265): serine/threonine-protein phosphatase 2A 65 kDa regulatory subunit A alpha isoform [K03456]
102278583: serine/threonine-protein phosphatase 2A 65 kDa regulatory subunit A alpha isoform [K03456]
PPP2R1B (102285183): serine/threonine-protein phosphatase 2A 65 kDa regulatory subunit A beta isoform isoform X2 [K03456]
KNG1 (102270660): kininogen-1 isoform X2 [K03898]
BDKRB2 (102280425): B2 bradykinin receptor [K03916]
SERPINE1 (102275884): plasminogen activator inhibitor 1 [K03982]
C1QA (102265266): complement C1q subcomponent subunit A [K03986]
C1QB (102264986): complement C1q subcomponent subunit B [K03987]
C1QC (102265742): complement C1q subcomponent subunit C [K03988]
C3 (102270836): LOW QUALITY PROTEIN: complement C3 [K03990]
PPP2R2C (102272209): protein phosphatase 2, regulatory subunit B, gamma isoform X1 [K04354]
PPP2R2B (102287363): serine/threonine-protein phosphatase 2A 55 kDa regulatory subunit B beta isoform isoform X1 [K04354]
PPP2R2A (102287455): serine/threonine-protein phosphatase 2A 55 kDa regulatory subunit B alpha isoform isoform X1 [K04354]
PPP2R2D (102287482): LOW QUALITY PROTEIN: serine/threonine-protein phosphatase 2A 55 kDa regulatory subunit B delta isoform [K04354]
MAPK3 (102272368): mitogen-activated protein kinase 3 [K04371; EC 2.7.11.24]
MAPK1 (102284931): mitogen-activated protein kinase 1 [K04371; EC 2.7.11.24]
FOS (102275053): protein c-Fos [K04379]
PPP2CA (102266065): serine/threonine-protein phosphatase 2A catalytic subunit alpha isoform [K04382; EC 3.1.3.16]
102279886: serine/threonine-protein phosphatase 2A catalytic subunit beta isoform-like [K04382; EC 3.1.3.16]
PPP2CB (102282540): serine/threonine-protein phosphatase 2A catalytic subunit beta isoform [K04382; EC 3.1.3.16]
TGFBR2 (102267018): TGF-beta receptor type-2 [K04388; EC 2.7.11.30]
FASLG (102281889): tumor necrosis factor ligand superfamily member 6 [K04389]
FAS (102273906): tumor necrosis factor receptor superfamily member 6 isoform X1 [K04390]
CASP8 (102272602): caspase-8 [K04398; EC 3.4.22.61]
MAP2K4 (102287278): dual specificity mitogen-activated protein kinase kinase 4 isoform X1 [K04430; EC 2.7.12.2]
MAPK9 (102266960): mitogen-activated protein kinase 9 isoform X1 [K04440; EC 2.7.11.24]
MAPK10 (102272421): mitogen-activated protein kinase 10 [K04440; EC 2.7.11.24]
MAPK8 (102277976): mitogen-activated protein kinase 8 isoform X1 [K04440; EC 2.7.11.24]
MAPK13 (102271030): mitogen-activated protein kinase 13 isoform X1 [K04441; EC 2.7.11.24]
MAPK14 (102271320): mitogen-activated protein kinase 14 isoform X1 [K04441; EC 2.7.11.24]
MAPK12 (102285848): LOW QUALITY PROTEIN: mitogen-activated protein kinase 12 [K04441; EC 2.7.11.24]
MAPK11 (106701244): mitogen-activated protein kinase 11 isoform X1 [K04441; EC 2.7.11.24]
JUN (102267895): transcription factor Jun [K04448]
AKT3 (102265427): RAC-gamma serine/threonine-protein kinase isoform X1 [K04456; EC 2.7.11.1]
AKT2 (102275199): AKT serine/threonine kinase 2 [K04456; EC 2.7.11.1]
AKT1 (102283212): RAC-alpha serine/threonine-protein kinase [K04456; EC 2.7.11.1]
CHUK (102281886): inhibitor of nuclear factor kappa-B kinase subunit alpha isoform X1 [K04467; EC 2.7.11.10]
SMAD2 (102286495): mothers against decapentaplegic homolog 2 isoform X1 [K04500]
IL1B (102282890): interleukin-1 beta [K04519]
GNAO1 (102280695): G protein subunit alpha o1 [K04534]
GNAI1 (102273920): G protein subunit alpha i1 [K04630]
GNAI2 (102274651): G protein subunit alpha i2 [K04630]
GNAI3 (102285228): G protein subunit alpha i3 [K04630]
102266153: guanine nucleotide-binding protein G(s) subunit alpha isoforms XLas [K04632]
102286123: neuroendocrine secretory protein 55 [K04632]
GNAL (102272478): guanine nucleotide-binding protein G(olf) subunit alpha isoform X1 [K04633]
GNAQ (102287414): G protein subunit alpha q [K04634]
GNA11 (102287661): LOW QUALITY PROTEIN: guanine nucleotide-binding protein subunit alpha-11 [K04635]
GNA14 (102287133): guanine nucleotide-binding protein subunit alpha-14 [K04636]
GNA15 (102287374): guanine nucleotide-binding protein subunit alpha-15 isoform X1 [K04637]
TGFBR1 (102283685): TGF-beta receptor type-1 isoform X1 [K04674; EC 2.7.11.30]
IFNG (102267095): interferon gamma [K04687]
CFLAR (102283650): CASP8 and FADD-like apoptosis regulator isoform X1 [K04724]
MYD88 (102279944): myeloid differentiation primary response protein MyD88 isoform X1 [K04729]
IRAK1 (102277837): interleukin-1 receptor-associated kinase 1 isoform X1 [K04730; EC 2.7.11.1]
IRAK4 (102284148): interleukin-1 receptor-associated kinase 4 isoform X1 [K04733; EC 2.7.11.1]
NFKBIA (102275402): NF-kappa-B inhibitor alpha [K04734]
RELA (102268417): transcription factor p65 [K04735]
IFNGR1 (102275527): interferon gamma receptor 1 [K05132]
IFNGR2 (102281523): interferon gamma receptor 2 [K05133]
IL6 (102287919): interleukin-6 [K05405]
IL12A (102276398): interleukin-12 subunit alpha [K05406]
102272192: C-C motif chemokine 3-like [K05408]
102272762: C-C motif chemokine 3 [K05408]
102287625: C-C motif chemokine 3 [K05408]
138992036: C-C motif chemokine 3-like [K05408]
102280497: interferon beta-3 [K05415]
102281065: interferon beta [K05415]
102282466: interferon beta-2 [K05415]
102284581: interferon beta-3 [K05415]
IL12B (102283689): interleukin-12 subunit beta [K05425]
IL2 (102272426): interleukin-2 [K05429]
IL10 (102270457): interleukin-10 [K05443]
TICAM1 (102280458): TIR domain-containing adapter molecule 1 [K05842]
PLCB4 (102264989): 1-phosphatidylinositol 4,5-bisphosphate phosphodiesterase beta-4 isoform X1 [K05858; EC 3.1.4.11]
PLCB1 (102273347): 1-phosphatidylinositol 4,5-bisphosphate phosphodiesterase beta-1 isoform X1 [K05858; EC 3.1.4.11]
PLCB3 (102276260): 1-phosphatidylinositol 4,5-bisphosphate phosphodiesterase beta-3 isoform X1 [K05858; EC 3.1.4.11]
PLCB2 (102278948): LOW QUALITY PROTEIN: 1-phosphatidylinositol 4,5-bisphosphate phosphodiesterase beta-2 [K05858; EC 3.1.4.11]
CD3D (102272573): T-cell surface glycoprotein CD3 delta chain [K06450]
CD3E (102272861): T-cell surface glycoprotein CD3 epsilon chain [K06451]
CD3G (102272288): T-cell surface glycoprotein CD3 gamma chain [K06452]
CD247 (102284495): CD247 molecule [K06453]
IKBKB (102281443): inhibitor of nuclear factor kappa-B kinase subunit beta [K07209; EC 2.7.11.10]
IKBKG (102287968): NF-kappa-B essential modulator isoform X1 [K07210]
ADCY1 (102267116): adenylate cyclase type 1 [K08041; EC 4.6.1.1]
CALR (102275440): calreticulin [K08057]
102282354: LOW QUALITY PROTEIN: calreticulin-like [K08057]
CXCL8 (102268124): interleukin-8 [K10030]
138988315: C-X-C motif chemokine 15-like [K10030]
TLR2 (102268835): toll-like receptor 2 [K10159]
TLR4 (102288174): LOW QUALITY PROTEIN: toll-like receptor 4 [K10160]
TLR9 (106700928): toll-like receptor 9 [K10161]
TLR6 (102281998): LOW QUALITY PROTEIN: toll-like receptor 6 [K10169]
CCL5 (102264969): C-C motif chemokine 5 [K12499]
NOS2 (102265893): nitric oxide synthase, inducible isoform X1 [K13241; EC 1.14.13.39]
TGFB1 (102283357): transforming growth factor beta-1 proprotein isoform X2 [K13375]
TGFB2 (102283491): transforming growth factor beta-2 proprotein isoform X1 [K13376]
TGFB3 (102265567): transforming growth factor beta-3 proprotein [K13377]
102271913: C-C motif chemokine 2 [K14624]
